Organism: Thermomonas hydrothermalis. Proteins placed by automatic annotation (unreviewed entries).

Sub-pathway: acetoacetate and fumarate from L-phenylalanine
Step 1 of 6: phenylalanine 4-monooxygenase (EC 1.14.16.1). Genes: SAMN02745204_00533 (A0A1M4TWH5)
  (6R)-L-erythro-5,6,7,8-tetrahydrobiopterin + L-phenylalanine + O2 = (4aS,6R)-4a-hydroxy-L-erythro-5,6,7,8-tetrahydrobiopterin + L-tyrosine [RHEA:20273]
Step 4 of 6: homogentisate 1,2-dioxygenase (EC 1.13.11.5). Genes: hmgA (SAMN02745204_00430, A0A1M4THV4)
  homogentisate + O2 = 4-maleylacetoacetate + H(+) [RHEA:15449]

Pathway: L-phenylalanine degradation (amino-acid degradation) in Thermomonas hydrothermalis.
